Organism: Coprinopsis marcescibilis. Proteins placed by automatic annotation (unreviewed entries).

Sub-pathway: sulfite from sulfate
Step 1 of 3: sulfate adenylyltransferase (EC 2.7.7.4); adenylyl-sulfate kinase (EC 2.7.1.25). Genes: MET3 (FA15DRAFT_759041, A0A5C3KKV6)
  sulfate + ATP + H(+) = adenosine 5'-phosphosulfate + diphosphate [RHEA:18133]
  adenosine 5'-phosphosulfate + ATP = 3'-phosphoadenylyl sulfate + ADP + H(+) [RHEA:24152]
Step 2 of 3: adenylyl-sulfate kinase (EC 2.7.1.25). Genes: FA15DRAFT_595789 (A0A5C3KQH0)
  adenosine 5'-phosphosulfate + ATP = 3'-phosphoadenylyl sulfate + ADP + H(+) [RHEA:24152]

Pathway: hydrogen sulfide biosynthesis (sulfur metabolism) in Coprinopsis marcescibilis.
